Ectoine biosynthesis in Phytophthora infestans T30-4

Class: Amine and polyamine biosynthesis. Proteins placed by automatic annotation (unreviewed entries).

Sub-pathway: L-ectoine from L-aspartate 4-semialdehyde
Step 3 of 3: ectoine synthase (EC 4.2.1.108). Genes: PITG_05953 (D0N635)
  (2S)-4-acetamido-2-aminobutanoate = L-ectoine + H2O [RHEA:17281]
